AGORA2 Collinsella aerofaciens ERR2230127: genome-scale metabolic model of Collinsella aerofaciens ERR2230127 (version 2.01)
AGORA2 reconstructs the metabolism of human-associated microbes: drafts from KBase/ModelSEED refined with the DEMETER pipeline (Heinken et al. 2023, PMID 36658342).

The model has 931 reactions, 854 metabolites and 535 genes. Metabolites by compartment: cytosol 741, extracellular space 113.

Subsystems (reactions, genes):
- Exchange/demand reaction: 124, 104
- Transport, extracellular: 120, 89
- Glycerophospholipid metabolism: 98, 15
- Fatty acid synthesis: 92, 7
- Nucleotide interconversion: 40, 18
- Cell wall biosynthesis: 37, 21
- Glycolysis/gluconeogenesis: 26, 24
- Vitamin B12 metabolism: 24, 10
- Folate metabolism: 21, 11
- Ubiquinone and other terpenoid-quinone biosynthesis: 18, 1
- Peptide metabolism: 18, 5
- Arginine and proline metabolism: 16, 20
- Pyruvate metabolism: 16, 17
- Aminosugar metabolism: 14, 10
- Starch and sucrose metabolism: 14, 12
- NAD metabolism: 14, 9
- Terpenoid backbone biosynthesis: 13, 8
- Methionine and cysteine metabolism: 12, 12
- Pentose phosphate pathway: 12, 14
- Purine synthesis: 11, 9
- Histidine metabolism: 11, 12
- Phenylalanine metabolism: 11, 12
- Valine, leucine, and isoleucine metabolism: 10, 5
- Glycine, serine, alanine, and threonine metabolism: 10, 10
- Purine catabolism: 9, 6
- Galactose metabolism: 9, 11
- Pyrimidine synthesis: 9, 13
- CoA synthesis: 8, 7
- Thiamine metabolism: 8, 7
- Vitamin B6 metabolism: 7, 6
- Urea cycle: 7, 7
- Heme synthesis: 7, 1
- Alanine and aspartate metabolism: 6, 10
- Lysine metabolism: 6, 3
- Citric acid cycle: 6, 3
- Tryptophan metabolism: 5, 0
- Reactions with no subsystem: 5, 6
- Pyrimidine catabolism: 5, 4
- Fructose and mannose metabolism: 5, 4
- Glutamate metabolism: 5, 10
- Nucleotide salvage pathway: 4, 4
- Glutathione metabolism: 4, 5
- Beta-alanine metabolism: 3, 2
- Cholesterol metabolism: 3, 1
- Vitamin B2 metabolism: 3, 2
- Glyoxylate and dicarboxylate metabolism: 3, 5
- Propanoate metabolism: 3, 5
- Tyrosine metabolism: 3, 8
- Fatty acid oxidation: 2, 3
- tRNA Charging: 2, 1
- Plant polysaccharide degradation: 2, 3
- Biotin metabolism: 1, 2
- Benzoate degradation: 1, 1
- Tetrahydrobiopterin metabolism: 1, 1
- Miscellaneous: 1, 0
- Oxidative phosphorylation: 1, 1
- Selenoamino acid metabolism: 1, 1
- Nucleotide sugar metabolism: 1, 3
- ROS detoxification: 1, 1
- Sulfur metabolism: 1, 1
- Unassigned: 1, 1